Acarbose and validamycin biosynthesis - Flaviflexus ciconiae
KEGG pathway flh00525
Organism: Flaviflexus ciconiae (Prokaryotes > Bacteria > Actinomycetota > Flaviflexus)
Derived from the reference map by orthology, which does not show that the pathway is active here.
Class: Metabolism > Biosynthesis of other secondary metabolites

Reactions
  D-Glucose 1-phosphate => dTDP-glucose. dTTP + D-Glucose 1-phosphate <=> Diphosphate + dTDP-glucose (R02328, EC 2.7.7.24). Catalysed by glucose-1-phosphate thymidylyltransferase: rfbA (EJ997_00290).
  dTDP-glucose => dTDP-4-oxo-6-deoxy-D-glucose. dTDP-glucose <=> dTDP-4-oxo-6-deoxy-D-glucose + H2O (R06513, EC 4.2.1.46). Catalysed by dTDP-glucose 4,6-dehydratase: rfbB (EJ997_00220).
